Pathway: Porphyrin metabolism - Serratia rhizosphaerae
KEGG pathway srhz00860
Organism: Serratia rhizosphaerae (Prokaryotes > Bacteria > Enterobacteria > Serratia)
Projected from a reference pathway through KEGG orthologs, so not all of it need apply to this organism.
Class: Metabolism > Metabolism of cofactors and vitamins

[Heme biosynthesis, plants and bacteria, glutamate => heme (module M00121, complete in this genome)]
Step 1: L-Glutamate => L-Glutamyl-tRNA(Glu). tRNA(Glu) + L-Glutamate + ATP <=> L-Glutamyl-tRNA(Glu) + Diphosphate + AMP (R05578, EC 6.1.1.17). Catalysed by glutamyl-tRNA synthetase: gltX (FO014_17340).
Step 2: L-Glutamyl-tRNA(Glu) => (S)-4-Amino-5-oxopentanoate. L-Glutamyl-tRNA(Glu) + NADPH + H+ <=> (S)-4-Amino-5-oxopentanoate + tRNA(Glu) + NADP+ (R04109, EC 1.2.1.70). Catalysed by glutamyl-tRNA reductase: hemA (FO014_20395).
Step 3: (S)-4-Amino-5-oxopentanoate => 5-Aminolevulinate. 5-Aminolevulinate <=> (S)-4-Amino-5-oxopentanoate (R02272, EC 5.4.3.8). Catalysed by glutamate-1-semialdehyde 2,1-aminomutase: hemL (FO014_06175).
Step 4: 5-Aminolevulinate => Porphobilinogen. 2 5-Aminolevulinate <=> Porphobilinogen + 2 H2O (R00036, EC 4.2.1.24). Catalysed by porphobilinogen synthase: hemB (FO014_00950), hemB (FO014_08745), FO014_12210.
Step 5: Porphobilinogen => Hydroxymethylbilane. 4 Porphobilinogen + H2O <=> Hydroxymethylbilane + 4 Ammonia (R00084, EC 2.5.1.61). Catalysed by hydroxymethylbilane synthase: hemC (FO014_09195).
Step 6: Hydroxymethylbilane => Uroporphyrinogen III. Hydroxymethylbilane <=> Uroporphyrinogen III + H2O (R03165, EC 4.2.1.75). Catalysed by uroporphyrinogen-III synthase: hemD (FO014_09200).
Step 7: Uroporphyrinogen III => Coproporphyrinogen III. Uroporphyrinogen III <=> Coproporphyrinogen III + 4 CO2 (R03197, EC 4.1.1.37). Catalysed by uroporphyrinogen decarboxylase: hemE (FO014_08535).
Step 8: Coproporphyrinogen III => Protoporphyrinogen IX. Coproporphyrinogen III + Oxygen <=> Protoporphyrinogen IX + 2 CO2 + 2 H2O (R03220, EC 1.3.3.3). Catalysed by coproporphyrinogen III oxidase: hemF (FO014_17085). Alternatively: Coproporphyrinogen III + 2 S-Adenosyl-L-methionine <=> Protoporphyrinogen IX + 2 CO2 + 2 L-Methionine + 2 5'-Deoxyadenosine (R06895, EC 1.3.98.3). Catalysed by oxygen-independent coproporphyrinogen III oxidase: hemN (FO014_10280).
Step 9: Protoporphyrinogen IX => Protoporphyrin. Protoporphyrinogen IX + 3 Quinone <=> Protoporphyrin + 3 Hydroquinone (R09489, EC 1.3.5.3). Catalysed by menaquinone-dependent protoporphyrinogen oxidase: hemG (FO014_08695).
Step 10: Protoporphyrin => Heme. Protoporphyrin + Fe2+ <=> Heme + 2 H+ (R00310, EC 4.98.1.1). Catalysed by protoporphyrin/coproporphyrin ferrochelatase: FO014_04590.

[Siroheme biosynthesis, glutamyl-tRNA => siroheme (module M00846, complete in this genome)]
Step 1: L-Glutamyl-tRNA(Glu) => (S)-4-Amino-5-oxopentanoate. Reaction R04109 (hemA), as in step 2 of module M00121.
Step 2: (S)-4-Amino-5-oxopentanoate => 5-Aminolevulinate. Reaction R02272 (hemL), as in step 3 of module M00121.
Step 3: 5-Aminolevulinate => Porphobilinogen. Reaction R00036 (hemB, FO014_12210), as in step 4 of module M00121.
Step 4: Porphobilinogen => Hydroxymethylbilane. Reaction R00084 (hemC), as in step 5 of module M00121.
Step 5: Hydroxymethylbilane => Uroporphyrinogen III. Reaction R03165 (hemD), as in step 6 of module M00121.
Step 6: Uroporphyrinogen III => Precorrin 2. 2 S-Adenosyl-L-methionine + Uroporphyrinogen III <=> 2 S-Adenosyl-L-homocysteine + Precorrin 2 (R03194, EC 2.1.1.107). Catalysed by uroporphyrin-III C-methyltransferase / precorrin-2 dehydrogenase / sirohydrochlorin ferrochelatase: cobA (FO014_05980), cobA (FO014_11405); uroporphyrin-III C-methyltransferase: hemX (FO014_09205).
Step 7: Precorrin 2 => Sirohydrochlorin. Precorrin 2 + NAD+ <=> Sirohydrochlorin + NADH + H+ (R03947, EC 1.3.1.76). Catalysed by uroporphyrin-III C-methyltransferase / precorrin-2 dehydrogenase / sirohydrochlorin ferrochelatase: cobA.
Step 8: Sirohydrochlorin => Siroheme. Siroheme + 2 H+ <=> Fe2+ + Sirohydrochlorin (R02864, EC 4.99.1.4). Catalysed by uroporphyrin-III C-methyltransferase / precorrin-2 dehydrogenase / sirohydrochlorin ferrochelatase: cobA.

[Further reactions]
* Cob(II)yrinate a,c diamide => Adenosyl cobyrinate a,c diamide. 2 ATP + 2 Cob(II)yrinate a,c diamide + [Reduced NADPH---hemoprotein reductase] <=> 2 Triphosphate + 2 Adenosyl cobyrinate a,c diamide + [Oxidized NADPH---hemoprotein reductase] (R12184, EC 2.5.1.17). Catalysed by cob(I)alamin adenosyltransferase: cobO (FO014_21145).
* Coproporphyrin III => Fe-coproporphyrin III. Fe-coproporphyrin III + 2 H+ <=> Coproporphyrin III + Fe2+ (R11329, EC 4.99.1.9). Catalysed by protoporphyrin/coproporphyrin ferrochelatase: FO014_04590.
* Cob(I)yrinate a,c diamide => Adenosyl cobyrinate a,c diamide. Cob(I)yrinate a,c diamide + ATP <=> Adenosyl cobyrinate a,c diamide + Triphosphate (R05220, EC 2.5.1.17). Catalysed by cob(I)alamin adenosyltransferase: cobO.
* Uroporphyrinogen I => Coproporphyrinogen I. Uroporphyrinogen I <=> Coproporphyrinogen I + 4 CO2 (R04972, EC 4.1.1.37). Catalysed by uroporphyrinogen decarboxylase: hemE.
* Fe2+ => Fe3+. Oxygen + 4 Fe2+ + 4 H+ <=> 4 Fe3+ + 2 H2O (R00078, EC 1.16.3.1). Catalysed by bacterioferritin: FO014_11655.
* Heme => Heme O. Heme + H2O + trans,trans-Farnesyl diphosphate <=> Heme O + Diphosphate (R07411, EC 2.5.1.141). Catalysed by heme o synthase: cyoE (FO014_04900).
* Cob(I)alamin => Cobamide coenzyme. ATP + Cob(I)alamin <=> Triphosphate + Cobamide coenzyme (R01492, EC 2.5.1.17). Catalysed by cob(I)alamin adenosyltransferase: cobO.
* Cobinamide => Adenosyl cobinamide. ATP + Cobinamide <=> Triphosphate + Adenosyl cobinamide (R07268, EC 2.5.1.17). Catalysed by cob(I)alamin adenosyltransferase: cobO.

[Modules complete in this genome]
* Heme biosynthesis, plants and bacteria, glutamate => heme (M00121)
* Siroheme biosynthesis, glutamyl-tRNA => siroheme (M00846)
